Protein glycosylation in Penicillium nalgiovense

Class: Protein modification. Proteins placed by automatic annotation (unreviewed entries).

Member: UDP-N-acetylglucosamine--dolichyl-phosphate N-acetylglucosaminephosphotransferase (EC 2.7.8.15). Genes: PENNAL_c0024G07324 (A0A1V6YDE6)
  a di-trans,poly-cis-dolichyl phosphate + UDP-N-acetyl-alpha-D-glucosamine = an N-acetyl-alpha-D-glucosaminyl-diphospho-di-trans,poly-cis-dolichol + UMP [RHEA:13289]
Member: dolichyldiphosphatase (EC 3.6.1.43). Genes: PENNAL_c0006G11753 (A0A1V6Z0H7)
  a di-trans,poly-cis-dolichyl diphosphate + H2O = a di-trans,poly-cis-dolichyl phosphate + phosphate + H(+) [RHEA:14385]
Member: dolichyl-phosphate-mannose--protein mannosyltransferase (EC 2.4.1.109). Genes: PENNAL_c0065G05511 (A0A1V6XNA8)
  a di-trans,poly-cis-dolichyl beta-D-mannosyl phosphate + L-seryl-[protein] = 3-O-(alpha-D-mannosyl)-L-seryl-[protein] + a di-trans,poly-cis-dolichyl phosphate + H(+) [RHEA:17377]
  a di-trans,poly-cis-dolichyl beta-D-mannosyl phosphate + L-threonyl-[protein] = 3-O-(alpha-D-mannosyl)-L-threonyl-[protein] + a di-trans,poly-cis-dolichyl phosphate + H(+) [RHEA:53396]
Member: dolichyl-phosphate beta-D-mannosyltransferase (EC 2.4.1.83). Genes: PENNAL_c0003G02028 (A0A1V6Z5W1)
  a di-trans,poly-cis-dolichyl phosphate + GDP-alpha-D-mannose = a di-trans,poly-cis-dolichyl beta-D-mannosyl phosphate + GDP [RHEA:21184]
Member: dolichyl-diphosphooligosaccharide--protein glycotransferase (EC 2.4.99.18). Genes: PENNAL_c0004G09763 (A0A1V6Z3B7)
  a di-trans,poly-cis-dolichyl diphosphooligosaccharide + L-asparaginyl-[protein] = N(4)-(oligosaccharide-(1->4)-N-acetyl-beta-D-glucosaminyl-(1->4)-N-acetyl-beta-D-glucosaminyl)-L-asparaginyl-[protein] + a di-trans,poly-cis-dolichyl diphosphate + H(+) [RHEA:22980]
Member: GDP-Man:Man2GlcNAc2-PP-dolichol alpha-1,6-mannosyltransferase (EC 2.4.1.257); GDP-Man:Man1GlcNAc2-PP-dolichol alpha-1,3-mannosyltransferase (EC 2.4.1.132). Genes: PENNAL_c0034G12109 (A0A1V6Y6Y2)
  an alpha-D-Man-(1->3)-beta-D-Man-(1->4)-beta-D-GlcNAc-(1->4)-alpha-D-GlcNAc-diphospho-di-trans,poly-cis-dolichol + GDP-alpha-D-mannose = an alpha-D-Man-(1->3)-[alpha-D-Man-(1->6)]-beta-D-Man-(1->4)-beta-D-GlcNAc-(1->4)-alpha-D-GlcNAc-diphospho-di-trans,poly-cis-dolichol + GDP + H(+) [RHEA:29519]
  a beta-D-Man-(1->4)-beta-D-GlcNAc-(1->4)-alpha-D-GlcNAc-diphospho-di-trans,poly-cis-dolichol + GDP-alpha-D-mannose = an alpha-D-Man-(1->3)-beta-D-Man-(1->4)-beta-D-GlcNAc-(1->4)-alpha-D-GlcNAc-diphospho-di-trans,poly-cis-dolichol + GDP + H(+) [RHEA:29515]
Member: GDP-Man:Man3GlcNAc2-PP-dolichol alpha-1,2-mannosyltransferase (EC 2.4.1.131). Genes: PENNAL_c0038G04787 (A0A1V6Y3W1)
  an alpha-D-Man-(1->3)-[alpha-D-Man-(1->6)]-beta-D-Man-(1->4)-beta-D-GlcNAc-(1->4)-alpha-D-GlcNAc-diphospho-di-trans,poly-cis-dolichol + 2 GDP-alpha-D-mannose = an alpha-D-Man-(1->2)-alpha-D-Man-(1->2)-alpha-D-Man-(1->3)-[alpha-D-Man-(1->6)]-beta-D-Man-(1->4)-beta-D-GlcNAc-(1->4)-alpha-D-GlcNAc-diphospho-di-trans,poly-cis-dolichol + 2 GDP + 2 H(+) [RHEA:29523]
Member: dolichyl-P-Man:Man5GlcNAc2-PP-dolichol alpha-1,3-mannosyltransferase (EC 2.4.1.258). Genes: PENNAL_c0034G01725 (A0A1V6Y6Z3)
  an alpha-D-Man-(1->2)-alpha-D-Man-(1->2)-alpha-D-Man-(1->3)-[alpha-D-Man-(1->6)]-beta-D-Man-(1->4)-beta-D-GlcNAc-(1->4)-alpha-D-GlcNAc-diphospho-di-trans,poly-cis-dolichol + a di-trans,poly-cis-dolichyl beta-D-mannosyl phosphate = an alpha-D-Man-(1->2)-alpha-D-Man-(1->2)-alpha-D-Man-(1->3)-[alpha-D-Man-(1->3)-alpha-D-Man-(1->6)]-beta-D-Man-(1->4)-beta-D-GlcNAc-(1->4)-alpha-D-GlcNAc-diphospho-di-trans,poly-cis-dolichol + a di-trans,poly-cis-dolichyl phosphate + H(+) [RHEA:29527]
Member: dolichyl-P-Man:Man7GlcNAc2-PP-dolichol alpha-1,6-mannosyltransferase (EC 2.4.1.260). Genes: PENNAL_c0001G01792 (A0A1V6ZA73)
  an alpha-D-Man-(1->2)-alpha-D-Man-(1->2)-alpha-D-Man-(1->3)-[alpha-D-Man-(1->2)-alpha-D-Man-(1->3)-alpha-D-Man-(1->6)]-beta-D-Man-(1->4)-beta-D-GlcNAc-(1->4)-alpha-D-GlcNAc-diphospho-di-trans,poly-cis-dolichol + a di-trans,poly-cis-dolichyl beta-D-mannosyl phosphate = an alpha-D-Man-(1->2)-alpha-D-Man-(1->2)-alpha-D-Man-(1->3)-[alpha-D-Man-(1->2)-alpha-D-Man-(1->3)-[alpha-D-Man-(1->6)]-alpha-D-Man-(1->6)]-beta-D-Man-(1->4)-beta-D-GlcNAc-(1->4)-alpha-D-GlcNAc-diphospho-di-trans,poly-cis-dolichol + a di-trans,poly-cis-dolichyl phosphate + H(+) [RHEA:29535]
Member: dolichyl-P-Glc:Glc2Man9GlcNAc2-PP-dolichol alpha-1,2-glucosyltransferase (EC 2.4.1.256). Genes: PENNAL_c0024G02759 (A0A1V6YDG2)
  an alpha-D-Glc-(1->3)-alpha-D-Glc-(1->3)-alpha-D-Man-(1->2)-alpha-D-Man-(1->2)-alpha-D-Man-(1->3)-[alpha-D-Man-(1->2)-alpha-D-Man-(1->3)-[alpha-D-Man-(1->2)-alpha-D-Man-(1->6)]-alpha-D-Man-(1->6)]-beta-D-Man-(1->4)-beta-D-GlcNAc-(1->4)-alpha-D-GlcNAc-diphospho-di-trans,poly-cis-dolichol + a di-trans,poly-cis-dolichyl beta-D-glucosyl phosphate = a alpha-D-Glc-(1->2)-alpha-D-Glc-(1->3)-alpha-D-Glc-(1->3)-alpha-D-Man-(1->2)-alpha-D-Man-(1->2)-alpha-D-Man-(1->3)-[alpha-D-Man-(1->2)-alpha-D-Man-(1->3)-[alpha-D-Man-(1->2)-alpha-D-Man-(1->6)]-alpha-D-Man-(1->6)]-beta-D-Man-(1->4)-beta-D-GlcNAc-(1->4)-alpha-D-GlcNAc-diphospho-di-trans,poly-cis-dolichol + a di-trans,poly-cis-dolichyl phosphate + H(+) [RHEA:29543]
Member: dolichyl-P-Glc:Glc1Man9GlcNAc2-PP-dolichol alpha-1,3-glucosyltransferase (EC 2.4.1.265). Genes: PENNAL_c0059G07389 (A0A1V6XR90)
  an alpha-D-Glc-(1->3)-alpha-D-Man-(1->2)-alpha-D-Man-(1->2)-alpha-D-Man-(1->3)-[alpha-D-Man-(1->2)-alpha-D-Man-(1->3)-[alpha-D-Man-(1->2)-alpha-D-Man-(1->6)]-alpha-D-Man-(1->6)]-beta-D-Man-(1->4)-beta-D-GlcNAc-(1->4)-alpha-D-GlcNAc-diphospho-di-trans,poly-cis-dolichol + a di-trans,poly-cis-dolichyl beta-D-glucosyl phosphate = an alpha-D-Glc-(1->3)-alpha-D-Glc-(1->3)-alpha-D-Man-(1->2)-alpha-D-Man-(1->2)-alpha-D-Man-(1->3)-[alpha-D-Man-(1->2)-alpha-D-Man-(1->3)-[alpha-D-Man-(1->2)-alpha-D-Man-(1->6)]-alpha-D-Man-(1->6)]-beta-D-Man-(1->4)-beta-D-GlcNAc-(1->4)-alpha-D-GlcNAc-diphospho-di-trans,poly-cis-dolichol + a di-trans,poly-cis-dolichyl phosphate + H(+) [RHEA:31307]
Member: ditrans,polycis-polyprenyl diphosphate synthase [(2E,6E)-farnesyl diphosphate specific] (EC 2.5.1.87). Genes: PENNAL_c0029G09829 (A0A1V6Y9R7)
  n isopentenyl diphosphate + (2E,6E)-farnesyl diphosphate = a di-trans,poly-cis-polyprenyl diphosphate + n diphosphate [RHEA:53008]
Member: dolichyl-phosphate-mannose--protein mannosyltransferase (EC 2.4.1.109). Genes: PENNAL_c0056G07356 (A0A1V6XTL2), PENNAL_c0004G00934 (A0A1V6Z4B2)
  a di-trans,poly-cis-dolichyl beta-D-mannosyl phosphate + L-threonyl-[protein] = 3-O-(alpha-D-mannosyl)-L-threonyl-[protein] + a di-trans,poly-cis-dolichyl phosphate + H(+) [RHEA:53396]
  a di-trans,poly-cis-dolichyl beta-D-mannosyl phosphate + L-seryl-[protein] = 3-O-(alpha-D-mannosyl)-L-seryl-[protein] + a di-trans,poly-cis-dolichyl phosphate + H(+) [RHEA:17377]
Member: mannosyl-oligosaccharide 1,2-alpha-mannosidase (EC 3.2.1.113). Genes: PENNAL_c0038G01852 (A0A1V6Y3Y4), PENNAL_c0013G05874 (A0A1V6YQU8)
  N(4)-(alpha-D-Man-(1->2)-alpha-D-Man-(1->2)-alpha-D-Man-(1->3)-[alpha-D-Man-(1->2)-alpha-D-Man-(1->3)-[alpha-D-Man-(1->2)-alpha-D-Man-(1->6)]-alpha-D-Man-(1->6)]-beta-D-Man-(1->4)-beta-D-GlcNAc-(1->4)-beta-D-GlcNAc)-L-asparaginyl-[protein] (N-glucan mannose isomer 9A1,2,3B1,2,3) + 4 H2O = N(4)-(alpha-D-Man-(1->3)-[alpha-D-Man-(1->3)-[alpha-D-Man-(1->6)]-alpha-D-Man-(1->6)]-beta-D-Man-(1->4)-beta-D-GlcNAc-(1->4)-beta-D-GlcNAc)-L-asparaginyl-[protein] (N-glucan mannose isomer 5A1,2) + 4 beta-D-mannose [RHEA:56008]
  N(4)-(alpha-D-Man-(1->2)-alpha-D-Man-(1->2)-alpha-D-Man-(1->3)-[alpha-D-Man-(1->3)-[alpha-D-Man-(1->2)-alpha-D-Man-(1->6)]-alpha-D-Man-(1->6)]-beta-D-Man-(1->4)-beta-D-GlcNAc-(1->4)-beta-D-GlcNAc)-L-asparaginyl-[protein] (N-glucan mannose isomer 8A1,2,3B1,3) + 3 H2O = N(4)-(alpha-D-Man-(1->3)-[alpha-D-Man-(1->3)-[alpha-D-Man-(1->6)]-alpha-D-Man-(1->6)]-beta-D-Man-(1->4)-beta-D-GlcNAc-(1->4)-beta-D-GlcNAc)-L-asparaginyl-[protein] (N-glucan mannose isomer 5A1,2) + 3 beta-D-mannose [RHEA:56028]
Member: polyprenal reductase (EC 1.3.1.94). Genes: PENNAL_c0021G10166 (A0A1V6YGK3)
  a di-trans,poly-cis-dolichal + NADP(+) = a di-trans,poly-cis-polyprenal + NADPH + H(+) [RHEA:80727]
Other members. Genes: PENNAL_c0068G02430 (A0A1V6XMG8), PENNAL_c0053G00030 (A0A1V6XVP4), PENNAL_c0044G08518 (A0A1V6Y080), PENNAL_c0024G07031 (A0A1V6YD44), PENNAL_c0020G04133 (A0A1V6YIQ9), PENNAL_c0018G08094 (A0A1V6YKJ7), PENNAL_c0013G03090 (A0A1V6YRM8), PENNAL_c0012G02706 (A0A1V6YSM9), PENNAL_c0007G05832 (A0A1V6YYQ8), PENNAL_c0005G00034 (A0A1V6Z1F5), PENNAL_c0002G05012 (A0A1V6Z6I0), PENNAL_c0001G02483 (A0A1V6Z9M3), PENNAL_c0001G09834 (A0A1V6ZA15)
